MapMan bin: Protein biosynthesis > ribosome biogenesis > small ribosomal subunit (SSU) > SSU proteome > component uS10
Species: Marchantia polymorpha
Database: MapMan bin assignment (MapMan store resource 538)
Identifier: 17.1.3.1.14
Parent bin: Protein biosynthesis > ribosome biogenesis > small ribosomal subunit (SSU) > SSU proteome

Genes assigned to this bin (4):
- mapoly0006s0253
- mapoly0055s0088
- mapoly0158s0015
- mapoly0158s0031
